# Cell cycle organisation > organelle division > plastid division > FtsZ prokaryotic-tubulin filaments

Organism: Coffea canephora
Source: MapMan bin assignment (PLAZA 5.0)

Cell cycle organisation > organelle division > plastid division > FtsZ prokaryotic-tubulin filaments > component FtsZ2 (1):
- Cc06_g05700

Identifier: 13.6.1.1
Parent bin: Cell cycle organisation > organelle division > plastid division
Child terms with annotated genes: Cell cycle organisation > organelle division > plastid division > FtsZ prokaryotic-tubulin filaments > component FtsZ2 (1)
